One subsystem of EMBL GEMs Martelella endophytica YC6887, a genome-scale metabolic model of Martelella endophytica YC6887: 26 reactions and 32 genes.
The model file names no subsystems; reactions are grouped by the subsystem or pathway that their identifiers have in BiGG, VMH, KEGG or MetaCyc, so a group may be only a fragment of its pathway.

reaction | equation | compartment | EC | gene rule | PMID
4 aminobutyrate reversible transport in via proton symport | 4-Aminobutanoate [extracellular space] + H+ [extracellular space] <=> 4-Aminobutanoate [cytosol] + H+ [cytosol] | several | - | - | -
Acetoacetate transport via proton symport | Acetoacetate [extracellular space] + H+ [extracellular space] <=> Acetoacetate [cytosol] + H+ [cytosol] | several | - | - | -
Acetaldehyde reversible transport | Acetaldehyde [extracellular space] <=> Acetaldehyde [cytosol] | several | - | none (spontaneous) | -
Adenine transport in via proton symport | Adenine [extracellular space] + H+ [extracellular space] => Adenine [cytosol] + H+ [cytosol] | several | - | WP_045683313.1 | -
L alanine reversible transport via proton symport | L-Alanine [extracellular space] + H+ [extracellular space] <=> L-Alanine [cytosol] + H+ [cytosol] | several | - | WP_045679013.1 | -
L arganine reversible transport via proton symport | L-Arginine [extracellular space] + H+ [extracellular space] => L-Arginine [cytosol] + H+ [cytosol] | several | - | WP_082074727.1 | -
Benzoate transport (diffusion) | Benzoate [extracellular space] <=> Benzoate [cytosol] | several | - | none (spontaneous) | -
Choline transport via proton symport | Choline [extracellular space] + H+ [extracellular space] <=> Choline [cytosol] + H+ [cytosol] | several | - | WP_045680098.1 | -
CO2 transporter via diffusion | CO2 [extracellular space] <=> CO2 [cytosol] | several | - | none (spontaneous) | -
Deoxyribose transport via ABC system | ATP [cytosol] + H2O [cytosol] + Deoxyribose [extracellular space] => ADP [cytosol] + H+ [cytosol] + Phosphate [cytosol] + Deoxyribose [cytosol] | several | - | WP_045679524.1 and WP_045680450.1 and WP_045684907.1 and WP_052699758.1 | -
Formate transport via diffusion | Formate [extracellular space] <=> Formate [cytosol] | several | - | WP_045683895.1 | -
D-glucose transport in via proton symport | D-Glucose [extracellular space] + H+ [extracellular space] => D-Glucose [cytosol] + H+ [cytosol] | several | - | WP_045679352.1 | -
Guanine reversible transport via proton symport | Guanine [extracellular space] + H+ [extracellular space] => Guanine [cytosol] + H+ [cytosol] | several | - | WP_045683313.1 | -
H2O transport via diffusion | H2O [extracellular space] <=> H2O [cytosol] | several | - | WP_045680468.1 (can also be spontaneous) | -
H2St | Hydrogen sulfide [extracellular space] <=> Hydrogen sulfide [cytosol] | several | - | none (spontaneous) | -
Potassium reversible transport  via proton symport | H+ [extracellular space] + Potassium [extracellular space] => H+ [cytosol] + Potassium [cytosol] | several | - | WP_045681334.1 or WP_045681947.1 or WP_045684236.1 or WP_045684713.1 or (WP_045681334.1 and WP_082074709.1) | -
Maltotetraose transport via ABC system | ATP [cytosol] + H2O [cytosol] + Maltotetraose [extracellular space] => ADP [cytosol] + H+ [cytosol] + Maltotetraose [cytosol] + Phosphate [cytosol] | several | 3.6.3 | WP_045679423.1 and WP_045681671.1 and WP_052699694.1 | -
Sodium proton antiporter  HNA is 11 | Sodium [cytosol] + H+ [extracellular space] => H+ [cytosol] + Sodium [extracellular space] | several | - | WP_045680608.1 or WP_045683477.1 or WP_045683479.1 or WP_045683481.1 or WP_045683482.1 or WP_045683484.1 or WP_045683486.1 or WP_052699833.1 or WP_082074814.1 | -
Ammonia reversible transport | Ammonium [extracellular space] <=> Ammonium [cytosol] | several | - | WP_045684162.1 (can also be spontaneous) | -
NMN permease | NMN [extracellular space] => NMN [cytosol] | several | - | - | -
O2 transport  diffusion | O2 [extracellular space] <=> O2 [cytosol] | several | - | none (spontaneous) | -
Phosphate reversible transport via symport | H+ [extracellular space] + Phosphate [extracellular space] <=> H+ [cytosol] + Phosphate [cytosol] | several | - | WP_045680042.1 | -
L proline reversible transport via proton symport | H+ [extracellular space] + L-Proline [extracellular space] <=> H+ [cytosol] + L-Proline [cytosol] | several | - | WP_045679897.1 | -
Na+/Proline-L symporter | Sodium [extracellular space] + L-Proline [extracellular space] => Sodium [cytosol] + L-Proline [cytosol] | several | - | WP_045679897.1 | -
Spermidine transport out via proton antiport | Spermidine [cytosol] + H+ [extracellular space] => H+ [cytosol] + Spermidine [extracellular space] | several | - | WP_052699697.1 | -
Succinate transport out via proton antiport | Succinate [cytosol] + H+ [extracellular space] => H+ [cytosol] + Succinate [extracellular space] | several | - | - | -

Genes: WP_045683313.1, WP_045679013.1, WP_082074727.1, WP_045680098.1, WP_045679524.1, WP_045680450.1, WP_045684907.1, WP_052699758.1, WP_045683895.1, WP_045679352.1, WP_045680468.1, WP_045681334.1, WP_045681947.1, WP_045684236.1, WP_045684713.1, WP_082074709.1, WP_045679423.1, WP_045681671.1, WP_052699694.1, WP_045680608.1, WP_045683477.1, WP_045683479.1, WP_045683481.1, WP_045683482.1, WP_045683484.1, WP_045683486.1, WP_052699833.1, WP_082074814.1, WP_045684162.1, WP_045680042.1, WP_045679897.1, WP_052699697.1

Subsystem: Transport, extracellular